One subsystem of AGORA2 Fusobacterium periodonticum ATCC 33693, a genome-scale metabolic model of Fusobacterium periodonticum ATCC 33693, version 2.01: 27 reactions and 13 genes.

1. 2-carboxybenzaldehyde dehydrogenase
   H2O + NAD+ + o-Formylbenzoic acid <-> 2 H+ + NADH + Phthalate  (cytosol)
   Genes: asd [FUSPEROL_RS06395] or WP_039984556.1

2. 2-Hydroxy-6-oxo-6-(2-carboxyphenyl)-hexa-2,4-dienoate hydrolase
   2-Hydroxy-6-oxo-6-(2-carboxyphenyl)-hexa-2,4-dienoate + H2O <-> H+ + 2-Oxopent-4-enoate + Phthalate  (cytosol)
   Genes: cbiG [FUSPEROL_RS06840]

3. 2-Hydroxy-6-oxo-(2-aminophenyl)-hexa-2,4-dienoate benzoylhydrolase
   2-Hydroxy-6-oxo-(2-aminophenyl)-hexa-2,4-dienoate + H2O <-> anthranilate + H+ + 2-Oxopent-4-enoate  (cytosol)
   Genes: cbiG [FUSPEROL_RS06840]

4. 2-Hydroxy-6-oxo-octa-2,4-dienoate acylhydrolase
   2-Hydroxy-6-oxo-octa-2,4-dienoate + H2O <-> H+ + 2-Oxopent-4-enoate + Propionate  (cytosol)
   Genes: cbiG [FUSPEROL_RS06840]

5. Cyclohexylamine:oxygen oxidoreductase (deaminating)
   Cyclohexylamine + H2O + O2 -> Cyclohexanone + Hydrogen peroxide + Ammonium  (cytosol)
   Genes: FUSPEROL_RS05320 or FUSPEROL_RS05320 [WP_005972658.1]

6. Cyromazine hydrolase
   Cyclopropylmelamine + H2O + H+ <-> N-Cyclopropylammeline + Ammonium  (cytosol)
   Genes: FUSPEROL_RS07875

7. N-Cyclopropylammeline Hydrolase
   N-Cyclopropylammeline + H2O + H+ <-> N-Cyclopropylammelide + Ammonium  (cytosol)
   Genes: FUSPEROL_RS07875

8. N-Cyclopropylammelide Hydrolase
   N-Cyclopropylammelide + H2O + H+ <-> Cyanuric acid + Cyclopropylamine  (cytosol)
   Genes: FUSPEROL_RS07875

9. 5,6-dihydro-5-fluorouracil amidohydrolase
   5,6-Dihydro-5-fluorouracil + H2O <-> alpha-Fluoro-beta-ureidopropionic acid + H+  (cytosol)
   Genes: FUSPEROL_RS03465

10. 5-deoxy-5-fluorocytidine aminohydrolase
   5-Deoxy-5-fluorocytidine + H2O + H+ <-> 5-Deoxy-5-fluorouridine + Ammonium  (cytosol)
   Genes: FUSPEROL_RS01840

11. formaldehyde:NAD+ oxidoreductase (mycothiol-formylating)
   formaldehyde + Mycothiol + NAD+ <-> H+ + NADH + S-Formylmycothiol  (cytosol)
   Genes: WP_039984556.1 or asd [FUSPEROL_RS06395]

12. 5-fluorouridine monophosphate:diphosphate phospho-alpha-D-ribosyl-transferase
   5-Fluorouracil + H+ + 5-Phospho-alpha-D-ribose 1-diphosphate <-> 5-Fluorouridine monophosphate + Diphosphate  (cytosol)
   Genes: purF [WP_005974333.1] or purF [FUSPEROL_RS08980]

13. 3-(hydroxyamino)phenol hydroxymutase
   3-Hydroxyaminophenol <-> Aminohydroquinone  (cytosol)
   Genes: glmS [WP_005971246.1]

14. 4-Hydroxymethylsalicylaldehyde: NAD+ Oxidoreductase
   2-Hydroxy-4-hydroxymethyl-benzaldehyde + H2O + NAD+ <-> 4-Hydroxymethylsalicylate + 2 H+ + NADH  (cytosol)
   Genes: asd [FUSPEROL_RS06395] or WP_039984556.1

15. 1-Hydroxy-2-naphthaldehyde: NAD+ Oxidoreductase
   1-Hydroxy-2-naphthaldehyde + H2O + NAD+ <-> 1-Hydroxy-2-naphthoate + 2 H+ + NADH  (cytosol)
   Genes: WP_039984556.1 or asd [FUSPEROL_RS06395]

16. 4-Isopropenyl-2-oxy-cyclohexanecarboxyl-CoA Hydrolase
   4-Isopropenyl-2-ketocyclohexane-1-carboxyl-CoA + H2O <-> 3-Isopropenylpimelyl-CoA + H+  (cytosol)
   Genes: cbiG [FUSPEROL_RS06840]

17. ATP:5-methyldeoxycytidine-5-phosphate phosphotransferase
   ATP + Deoxy-5-methylcytidylate <-> 5-Methyldeoxycytidine diphosphate + ADP  (cytosol)
   Genes: pyrH [WP_005971383.1]

18. 3-Methylsalicylaldehyde: NAD+ Oxidoreductase
   H2O + 2-Hydroxy-3-methylbenzaldehyde + NAD+ <-> 3-Methylsalicylate + 2 H+ + NADH  (cytosol)
   Genes: WP_039984556.1 or asd [FUSPEROL_RS06395]

19. 1-Naphthaldehyde: NAD+ Oxidoreductase
   1-Naphthaldehyde + H2O + NAD+ <-> alpha-Naphthoic acid + 2 H+ + NADH  (cytosol)
   Genes: WP_039984556.1 or asd [FUSPEROL_RS06395]

20. 2-Naphthaldehyde: NAD+ Oxidoreductase
   2-Naphthaldehyde + H2O + NAD+ <-> beta-Naphthoic acid + 2 H+ + NADH  (cytosol)
   Genes: WP_039984556.1 or asd [FUSPEROL_RS06395]

21. 6-oxocyclohex-1-ene-1-carbonyl-CoA hydrolase (decyclizing)
   6-Ketoxycyclohex-1-ene-1-carboxyl-CoA + 2 H2O <-> 3-Hydroxypimelyl-CoA + H+  (cytosol)
   Genes: cbiG [FUSPEROL_RS06840]

22. 6-Oxo-2-hydroxy-7-(4-chlorophenyl)-3,8,8-trichloroocta-2E,4E,7E-trienoate hydrolase
   6-Oxo-2-hydroxy-7-(4-chlorophenyl)-3,8,8-trichloroocta-2E,4E,7E- trienoate + H2O <-> 2-(4-Chlorophenyl)-3,3-dichloropropenoate + H+ + 2-Hydroxy-3-chloropenta-2,4-dienoate  (cytosol)
   Genes: cbiG [FUSPEROL_RS06840]

23. Penicillin hydrolase
   H2O + Penicillin <-> H+ + Penicilloic acid  (cytosol)
   Genes: FUSPEROL_RS03465

24. Pentanamide amidohydrolase
   H2O + Pentanamide <-> Valeric Acid + Ammonium  (cytosol)
   Genes: pxpB [WP_039984516.1]

25. Penicillin G Hydrolase
   H2O + Penicillin G -> Benzylpenicilloic acid + H+  (cytosol)
   Genes: FUSPEROL_RS03465

26. Styrene-oxide isomerase
   Styrene oxide <-> phenylacetaldehyde  (cytosol)
   Genes: FUSPEROL_RS05720 [WP_039984456.1]

27. 6-thioinosine 5-monophosphate:NAD+ oxidoreductase
   6-Thioinosine 5-monophosphate + H2O + NAD+ <-> 6-Thioxanthine 5-monophosphate + H+ + NADH  (cytosol)
   Genes: WP_039984479.1

Subsystem: Xenobiotics metabolism